# Phytohormone action > salicylic acid > perception and signal transduction > receptor protein (NPR3/4)

Organism: Glycine max
Source: MapMan bin assignment (MapMan store resource 533)

Genes assigned to this bin (4):
- LOC100217338 (NPR1-1 protein)
- LOC100217339 (NPR1-2 protein)
- LOC100814739 (BTB/POZ domain and ankyrin repeat-containing protein NPR1)
- LOC100816582 (BTB/POZ domain and ankyrin repeat-containing protein NPR1)

Identifier: 11.8.2.1
Parent bin: Phytohormone action > salicylic acid > perception and signal transduction
